Glycerophospholipid metabolism in Jannaschia rubra

Class: Membrane lipid metabolism. Proteins placed by automatic annotation (unreviewed entries).

Member: glycerol-3-phosphate dehydrogenase [NAD(P)(+)] (EC 1.1.1.94); glycerol-3-phosphate dehydrogenase (NAD(+)) (EC 1.1.1.8). Genes: gpsA (JAN5088_02398, A0A0M6XTU7)
  sn-glycerol 3-phosphate + NAD(+) = dihydroxyacetone phosphate + NADH + H(+) [RHEA:11092]
  sn-glycerol 3-phosphate + NADP(+) = dihydroxyacetone phosphate + NADPH + H(+) [RHEA:11096]
